Organism: Nicotiana tabacum
Source: PlantRegMap (part 3 of 3)

Genes with the motif in their promoter, continued:
LOC107809785, LOC107809812, LOC107809824, LOC107809935, LOC107809947, LOC107809952, LOC107809954, LOC107809969, LOC107809987, LOC107809992, LOC107810019, LOC107810026, LOC107810078, LOC107810110, LOC107810123, LOC107810144, LOC107810182, LOC107810190, LOC107810193, LOC107810194, LOC107810199, LOC107810206, LOC107810214, LOC107810232, LOC107810236,
LOC107810245, LOC107810253, LOC107810281, LOC107810317, LOC107810333, LOC107810335, LOC107810337, LOC107810339, LOC107810347, LOC107810352, LOC107810370, LOC107810392, LOC107810393, LOC107810461, LOC107810485, LOC107810492, LOC107810500, LOC107810504, LOC107810507, LOC107810508, LOC107810557, LOC107810607, LOC107810726, LOC107810736, LOC107810737,
LOC107810763, LOC107810793, LOC107810803, LOC107810836, LOC107810845, LOC107810867, LOC107810875, LOC107810878, LOC107810879, LOC107810892, LOC107810895, LOC107810901, LOC107810916, LOC107810920, LOC107810989, LOC107810994, LOC107810995, LOC107811001, LOC107811005, LOC107811020, LOC107811063, LOC107811068, LOC107811086, LOC107811119, LOC107811130,
LOC107811131, LOC107811160, LOC107811164, LOC107811165, LOC107811166, LOC107811187, LOC107811222, LOC107811230, LOC107811250, LOC107811280, LOC107811298, LOC107811299, LOC107811302, LOC107811337, LOC107811338, LOC107811369, LOC107811377, LOC107811387, LOC107811396, LOC107811400, LOC107811408, LOC107811420, LOC107811427, LOC107811435, LOC107811525,
LOC107811531, LOC107811537, LOC107811555, LOC107811559, LOC107811561, LOC107811572, LOC107811624, LOC107811656, LOC107811659, LOC107811682, LOC107811687, LOC107811733, LOC107811774, LOC107811791, LOC107811808, LOC107811829, LOC107811831, LOC107811862, LOC107811863, LOC107811872, LOC107811874, LOC107811898, LOC107811905, LOC107811916, LOC107811938,
LOC107811942, LOC107811958, LOC107811959, LOC107812040, LOC107812046, LOC107812068, LOC107812073, LOC107812089, LOC107812091, LOC107812095, LOC107812103, LOC107812116, LOC107812121, LOC107812128, LOC107812136, LOC107812144, LOC107812146, LOC107812175, LOC107812186, LOC107812270, LOC107812272, LOC107812275, LOC107812282, LOC107812283, LOC107812287,
LOC107812306, LOC107812317, LOC107812324, LOC107812335, LOC107812350, LOC107812363, LOC107812377, LOC107812380, LOC107812382, LOC107812401, LOC107812416, LOC107812418, LOC107812431, LOC107812445, LOC107812467, LOC107812468, LOC107812485, LOC107812486, LOC107812501, LOC107812522, LOC107812548, LOC107812551, LOC107812554, LOC107812557, LOC107812567,
LOC107812632, LOC107812667, LOC107812686, LOC107812717, LOC107812730, LOC107812745, LOC107812800, LOC107812821, LOC107812832, LOC107812875, LOC107812892, LOC107812900, LOC107812920, LOC107812943, LOC107812982, LOC107813015, LOC107813031, LOC107813051, LOC107813052, LOC107813070, LOC107813102, LOC107813121, LOC107813139, LOC107813141, LOC107813151,
LOC107813173, LOC107813241, LOC107813250, LOC107813278, LOC107813291, LOC107813296, LOC107813300, LOC107813301, LOC107813337, LOC107813368, LOC107813375, LOC107813381, LOC107813389, LOC107813411, LOC107813460, LOC107813495, LOC107813499, LOC107813512, LOC107813577, LOC107813601, LOC107813615, LOC107813622, LOC107813643, LOC107813644, LOC107813656,
LOC107813701, LOC107813713, LOC107813740, LOC107813761, LOC107813782, LOC107813784, LOC107813833, LOC107813836, LOC107813837, LOC107813840, LOC107813855, LOC107813861, LOC107813871, LOC107813902, LOC107813917, LOC107813920, LOC107813958, LOC107813988, LOC107814008, LOC107814025, LOC107814057, LOC107814066, LOC107814073, LOC107814074, LOC107814079,
LOC107814093, LOC107814101, LOC107814121, LOC107814149, LOC107814152, LOC107814158, LOC107814184, LOC107814215, LOC107814231, LOC107814246, LOC107814263, LOC107814288, LOC107814293, LOC107814306, LOC107814340, LOC107814342, LOC107814387, LOC107814394, LOC107814413, LOC107814444, LOC107814451, LOC107814452, LOC107814480, LOC107814488, LOC107814511,
LOC107814529, LOC107814537, LOC107814595, LOC107814606, LOC107814644, LOC107814645, LOC107814672, LOC107814689, LOC107814704, LOC107814710, LOC107814715, LOC107814734, LOC107814735, LOC107814740, LOC107814760, LOC107814761, LOC107814787, LOC107814789, LOC107814791, LOC107814797, LOC107814819, LOC107814843, LOC107814860, LOC107814877, LOC107814901,
LOC107814923, LOC107814934, LOC107814947, LOC107814979, LOC107814986, LOC107815036, LOC107815038, LOC107815041, LOC107815044, LOC107815064, LOC107815081, LOC107815093, LOC107815125, LOC107815157, LOC107815158, LOC107815164, LOC107815184, LOC107815215, LOC107815255, LOC107815258, LOC107815350, LOC107815403, LOC107815410, LOC107815434, LOC107815528,
LOC107815542, LOC107815543, LOC107815597, LOC107815598, LOC107815604, LOC107815642, LOC107815649, LOC107815658, LOC107815665, LOC107815668, LOC107815679, LOC107815680, LOC107815685, LOC107815722, LOC107815725, LOC107815751, LOC107815755, LOC107815791, LOC107815797, LOC107815801, LOC107815804, LOC107815811, LOC107815825, LOC107815826, LOC107815828,
LOC107815840, LOC107815889, LOC107815916, LOC107815943, LOC107815944, LOC107815961, LOC107815974, LOC107815989, LOC107815996, LOC107816017, LOC107816018, LOC107816023, LOC107816039, LOC107816040, LOC107816042, LOC107816048, LOC107816077, LOC107816097, LOC107816122, LOC107816141, LOC107816161, LOC107816190, LOC107816192, LOC107816211, LOC107816212,
LOC107816222, LOC107816260, LOC107816264, LOC107816274, LOC107816300, LOC107816316, LOC107816362, LOC107816364, LOC107816393, LOC107816442, LOC107816453, LOC107816484, LOC107816512, LOC107816552, LOC107816567, LOC107816570, LOC107816572, LOC107816600, LOC107816611, LOC107816619, LOC107816639, LOC107816697, LOC107816698, LOC107816701, LOC107816719,
LOC107816722, LOC107816751, LOC107816759, LOC107816760, LOC107816773, LOC107816784, LOC107816788, LOC107816811, LOC107816814, LOC107816816, LOC107816818, LOC107816863, LOC107816891, LOC107816899, LOC107816901, LOC107816903, LOC107816913, LOC107816932, LOC107816935, LOC107816992, LOC107817036, LOC107817049, LOC107817083, LOC107817089, LOC107817120,
LOC107817123, LOC107817150, LOC107817156, LOC107817168, LOC107817178, LOC107817194, LOC107817237, LOC107817240, LOC107817257, LOC107817279, LOC107817287, LOC107817292, LOC107817314, LOC107817318, LOC107817334, LOC107817335, LOC107817343, LOC107817353, LOC107817380, LOC107817413, LOC107817435, LOC107817458, LOC107817461, LOC107817531, LOC107817532,
LOC107817534, LOC107817545, LOC107817574, LOC107817580, LOC107817586, LOC107817587, LOC107817596, LOC107817604, LOC107817642, LOC107817644, LOC107817686, LOC107817690, LOC107817692, LOC107817695, LOC107817699, LOC107817703, LOC107817707, LOC107817727, LOC107817750, LOC107817753, LOC107817774, LOC107817788, LOC107817793, LOC107817807, LOC107817816,
LOC107817819, LOC107817842, LOC107817871, LOC107817885, LOC107817905, LOC107817995, LOC107817996, LOC107818006, LOC107818036, LOC107818049, LOC107818058, LOC107818062, LOC107818063, LOC107818078, LOC107818087, LOC107818098, LOC107818103, LOC107818130, LOC107818141, LOC107818143, LOC107818145, LOC107818154, LOC107818180, LOC107818213, LOC107818239,
LOC107818275, LOC107818281, LOC107818284, LOC107818310, LOC107818330, LOC107818346, LOC107818442, LOC107818450, LOC107818451, LOC107818474, LOC107818477, LOC107818503, LOC107818505, LOC107818536, LOC107818546, LOC107818623, LOC107818630, LOC107818711, LOC107818721, LOC107818733, LOC107818741, LOC107818744, LOC107818771, LOC107818786, LOC107818804,
LOC107818807, LOC107818827, LOC107818835, LOC107818848, LOC107818968, LOC107818985, LOC107819009, LOC107819016, LOC107819025, LOC107819026, LOC107819029, LOC107819043, LOC107819068, LOC107819077, LOC107819106, LOC107819109, LOC107819111, LOC107819135, LOC107819147, LOC107819150, LOC107819174, LOC107819175, LOC107819181, LOC107819191, LOC107819233,
LOC107819237, LOC107819241, LOC107819252, LOC107819253, LOC107819263, LOC107819320, LOC107819324, LOC107819333, LOC107819369, LOC107819377, LOC107819378, LOC107819394, LOC107819401, LOC107819402, LOC107819422, LOC107819432, LOC107819438, LOC107819449, LOC107819465, LOC107819469, LOC107819527, LOC107819528, LOC107819531, LOC107819571, LOC107819585,
LOC107819593, LOC107819599, LOC107819654, LOC107819661, LOC107819667, LOC107819669, LOC107819688, LOC107819697, LOC107819719, LOC107819735, LOC107819741, LOC107819773, LOC107819785, LOC107819791, LOC107819795, LOC107819815, LOC107819816, LOC107819841, LOC107819845, LOC107819861, LOC107819871, LOC107819886, LOC107819890, LOC107819897, LOC107819906,
LOC107819945, LOC107819953, LOC107819976, LOC107820015, LOC107820017, LOC107820021, LOC107820065, LOC107820069, LOC107820075, LOC107820085, LOC107820090, LOC107820114, LOC107820137, LOC107820151, LOC107820160, LOC107820181, LOC107820193, LOC107820205, LOC107820206, LOC107820232, LOC107820233, LOC107820257, LOC107820259, LOC107820288, LOC107820310,
LOC107820332, LOC107820346, LOC107820352, LOC107820375, LOC107820457, LOC107820474, LOC107820486, LOC107820502, LOC107820540, LOC107820549, LOC107820551, LOC107820572, LOC107820593, LOC107820595, LOC107820674, LOC107820681, LOC107820684, LOC107820692, LOC107820721, LOC107820725, LOC107820726, LOC107820732, LOC107820741, LOC107820770, LOC107820773,
LOC107820800, LOC107820855, LOC107820889, LOC107820914, LOC107820915, LOC107820916, LOC107820961, LOC107820976, LOC107821000, LOC107821020, LOC107821027, LOC107821028, LOC107821029, LOC107821043, LOC107821081, LOC107821115, LOC107821154, LOC107821161, LOC107821172, LOC107821174, LOC107821175, LOC107821190, LOC107821191, LOC107821203, LOC107821210,
LOC107821220, LOC107821228, LOC107821250, LOC107821261, LOC107821282, LOC107821288, LOC107821300, LOC107821326, LOC107821333, LOC107821336, LOC107821355, LOC107821359, LOC107821361, LOC107821371, LOC107821406, LOC107821442, LOC107821444, LOC107821446, LOC107821448, LOC107821450, LOC107821454, LOC107821465, LOC107821468, LOC107821469, LOC107821470,
LOC107821504, LOC107821515, LOC107821519, LOC107821534, LOC107821554, LOC107821555, LOC107821596, LOC107821611, LOC107821616, LOC107821621, LOC107821626, LOC107821666, LOC107821668, LOC107821680, LOC107821702, LOC107821732, LOC107821740, LOC107821752, LOC107821754, LOC107821788, LOC107821843, LOC107821855, LOC107821869, LOC107821881, LOC107821897,
LOC107821904, LOC107821906, LOC107821914, LOC107821920, LOC107821972, LOC107821983, LOC107821988, LOC107821992, LOC107822001, LOC107822003, LOC107822010, LOC107822059, LOC107822076, LOC107822085, LOC107822090, LOC107822104, LOC107822105, LOC107822127, LOC107822139, LOC107822143, LOC107822183, LOC107822193, LOC107822195, LOC107822205, LOC107822208,
LOC107822237, LOC107822255, LOC107822284, LOC107822308, LOC107822347, LOC107822350, LOC107822358, LOC107822373, LOC107822381, LOC107822387, LOC107822394, LOC107822414, LOC107822444, LOC107822455, LOC107822476, LOC107822491, LOC107822495, LOC107822498, LOC107822505, LOC107822581, LOC107822624, LOC107822631, LOC107822634, LOC107822660, LOC107822684,
LOC107822692, LOC107822712, LOC107822738, LOC107822746, LOC107822772, LOC107822804, LOC107822807, LOC107822810, LOC107822811, LOC107822834, LOC107822848, LOC107822849, LOC107822857, LOC107822911, LOC107822918, LOC107822922, LOC107822937, LOC107822942, LOC107822945, LOC107822966, LOC107822977, LOC107822978, LOC107822984, LOC107823031, LOC107823036,
LOC107823044, LOC107823046, LOC107823047, LOC107823052, LOC107823053, LOC107823065, LOC107823111, LOC107823118, LOC107823127, LOC107823164, LOC107823183, LOC107823185, LOC107823188, LOC107823193, LOC107823238, LOC107823245, LOC107823259, LOC107823280, LOC107823293, LOC107823298, LOC107823313, LOC107823366, LOC107823389, LOC107823398, LOC107823409,
LOC107823421, LOC107823450, LOC107823461, LOC107823463, LOC107823499, LOC107823502, LOC107823514, LOC107823525, LOC107823529, LOC107823544, LOC107823567, LOC107823589, LOC107823615, LOC107823632, LOC107823633, LOC107823645, LOC107823668, LOC107823699, LOC107823714, LOC107823715, LOC107823717, LOC107823725, LOC107823745, LOC107823764, LOC107823789,
LOC107823833, LOC107823840, LOC107823842, LOC107823846, LOC107823859, LOC107823865, LOC107823866, LOC107823883, LOC107823884, LOC107823903, LOC107823907, LOC107823942, LOC107823955, LOC107823963, LOC107823973, LOC107823997, LOC107824008, LOC107824009, LOC107824062, LOC107824064, LOC107824065, LOC107824070, LOC107824112, LOC107824128, LOC107824139,
LOC107824140, LOC107824152, LOC107824176, LOC107824186, LOC107824200, LOC107824206, LOC107824218, LOC107824222, LOC107824225, LOC107824257, LOC107824268, LOC107824291, LOC107824319, LOC107824321, LOC107824337, LOC107824358, LOC107824384, LOC107824399, LOC107824405, LOC107824423, LOC107824439, LOC107824460, LOC107824464, LOC107824465, LOC107824488,
LOC107824511, LOC107824526, LOC107824544, LOC107824547, LOC107824549, LOC107824610, LOC107824685, LOC107824714, LOC107824732, LOC107824751, LOC107824754, LOC107824768, LOC107824805, LOC107824809, LOC107824810, LOC107824812, LOC107824817, LOC107824825, LOC107824827, LOC107824837, LOC107824841, LOC107824864, LOC107824867, LOC107824880, LOC107824883,
LOC107824889, LOC107824910, LOC107824922, LOC107824927, LOC107824934, LOC107824939, LOC107824958, LOC107824981, LOC107824988, LOC107825019, LOC107825030, LOC107825060, LOC107825090, LOC107825100, LOC107825105, LOC107825124, LOC107825125, LOC107825159, LOC107825174, LOC107825177, LOC107825189, LOC107825231, LOC107825232, LOC107825238, LOC107825255,
LOC107825258, LOC107825276, LOC107825298, LOC107825326, LOC107825337, LOC107825351, LOC107825359, LOC107825376, LOC107825393, LOC107825407, LOC107825416, LOC107825428, LOC107825454, LOC107825459, LOC107825462, LOC107825513, LOC107825565, LOC107825618, LOC107825622, LOC107825644, LOC107825650, LOC107825695, LOC107825698, LOC107825743, LOC107825749,
LOC107825755, LOC107825768, LOC107825784, LOC107825790, LOC107825804, LOC107825812, LOC107825829, LOC107825833, LOC107825892, LOC107825907, LOC107825925, LOC107825983, LOC107825986, LOC107825994, LOC107826003, LOC107826011, LOC107826026, LOC107826030, LOC107826044, LOC107826057, LOC107826068, LOC107826072, LOC107826098, LOC107826100, LOC107826172,
LOC107826214, LOC107826238, LOC107826261, LOC107826262, LOC107826264, LOC107826265, LOC107826267, LOC107826271, LOC107826313, LOC107826318, LOC107826319, LOC107826327, LOC107826343, LOC107826368, LOC107826379, LOC107826409, LOC107826424, LOC107826432, LOC107826447, LOC107826484, LOC107826501, LOC107826517, LOC107826541, LOC107826544, LOC107826561,
LOC107826567, LOC107826585, LOC107826587, LOC107826592, LOC107826609, LOC107826618, LOC107826641, LOC107826667, LOC107826698, LOC107826712, LOC107826719, LOC107826722, LOC107826735, LOC107826743, LOC107826745, LOC107826759, LOC107826763, LOC107826767, LOC107826771, LOC107826780, LOC107826790, LOC107826832, LOC107826839, LOC107826840, LOC107826862,
LOC107826875, LOC107826894, LOC107826897, LOC107826916, LOC107826918, LOC107826933, LOC107826939, LOC107826945, LOC107826946, LOC107826993, LOC107827014, LOC107827019, LOC107827046, LOC107827050, LOC107827057, LOC107827097, LOC107827099, LOC107827103, LOC107827114, LOC107827159, LOC107827176, LOC107827184, LOC107827252, LOC107827283, LOC107827286,
LOC107827300, LOC107827308, LOC107827340, LOC107827358, LOC107827378, LOC107827381, LOC107827386, LOC107827416, LOC107827420, LOC107827482, LOC107827485, LOC107827497, LOC107827504, LOC107827506, LOC107827509, LOC107827515, LOC107827529, LOC107827588, LOC107827604, LOC107827639, LOC107827648, LOC107827684, LOC107827689, LOC107827693, LOC107827695,
LOC107827704, LOC107827711, LOC107827745, LOC107827747, LOC107827757, LOC107827760, LOC107827782, LOC107827816, LOC107827821, LOC107827823, LOC107827833, LOC107827842, LOC107827866, LOC107827870, LOC107827948, LOC107827954, LOC107827962, LOC107827967, LOC107828033, LOC107828035, LOC107828037, LOC107828047, LOC107828055, LOC107828077, LOC107828080,
LOC107828116, LOC107828121, LOC107828126, LOC107828146, LOC107828150, LOC107828155, LOC107828193, LOC107828212, LOC107828223, LOC107828234, LOC107828240, LOC107828258, LOC107828259, LOC107828266, LOC107828277, LOC107828287, LOC107828303, LOC107828304, LOC107828308, LOC107828330, LOC107828345, LOC107828349, LOC107828351, LOC107828362, LOC107828382,
LOC107828387, LOC107828398, LOC107828399, LOC107828407, LOC107828412, LOC107828417, LOC107828439, LOC107828463, LOC107828485, LOC107828505, LOC107828510, LOC107828516, LOC107828526, LOC107828535, LOC107828548, LOC107828606, LOC107828610, LOC107828635, LOC107828641, LOC107828643, LOC107828704, LOC107828719, LOC107828766, LOC107828795, LOC107828801,
LOC107828825, LOC107828830, LOC107828845, LOC107828855, LOC107828857, LOC107828859, LOC107828884, LOC107828893, LOC107828915, LOC107828923, LOC107828931, LOC107828936, LOC107828941, LOC107828943, LOC107828953, LOC107828986, LOC107828989, LOC107828998, LOC107829004, LOC107829014, LOC107829027, LOC107829041, LOC107829043, LOC107829051, LOC107829071,
LOC107829075, LOC107829081, LOC107829089, LOC107829090, LOC107829129, LOC107829142, LOC107829173, LOC107829205, LOC107829210, LOC107829220, LOC107829237, LOC107829260, LOC107829261, LOC107829264, LOC107829276, LOC107829278, LOC107829287, LOC107829301, LOC107829307, LOC107829318, LOC107829363, LOC107829383, LOC107829409, LOC107829417, LOC107829428,
LOC107829443, LOC107829460, LOC107829479, LOC107829489, LOC107829496, LOC107829514, LOC107829529, LOC107829538, LOC107829542, LOC107829547, LOC107829554, LOC107829557, LOC107829585, LOC107829593, LOC107829609, LOC107829661, LOC107829671, LOC107829693, LOC107829701, LOC107829711, LOC107829714, LOC107829795, LOC107829799, LOC107829817, LOC107829823,
LOC107829833, LOC107829866, LOC107829873, LOC107829903, LOC107829911, LOC107829937, LOC107829957, LOC107829965, LOC107829972, LOC107829982, LOC107829996, LOC107830024, LOC107830033, LOC107830038, LOC107830052, LOC107830077, LOC107830080, LOC107830086, LOC107830101, LOC107830130, LOC107830132, LOC107830155, LOC107830157, LOC107830159, LOC107830175,
LOC107830188, LOC107830190, LOC107830195, LOC107830216, LOC107830222, LOC107830239, LOC107830242, LOC107830255, LOC107830263, LOC107830275, LOC107830280, LOC107830298, LOC107830346, LOC107830368, LOC107830371, LOC107830373, LOC107830397, LOC107830400, LOC107830411, LOC107830425, LOC107830438, LOC107830449, LOC107830450, LOC107830451, LOC107830456,
LOC107830495, LOC107830499, LOC107830502, LOC107830503, LOC107830545, LOC107830552, LOC107830558, LOC107830561, LOC107830598, LOC107830606, LOC107830627, LOC107830631, LOC107830636, LOC107830643, LOC107830644, LOC107830667, LOC107830678, LOC107830685, LOC107830694, LOC107830726, LOC107830735, LOC107830759, LOC107830761, LOC107830769, LOC107830771,
LOC107830825, LOC107830834, LOC107830835, LOC107830846, LOC107830898, LOC107830915, LOC107830926, LOC107830945, LOC107830967, LOC107830988, LOC107831026, LOC107831031, LOC107831047, LOC107831055, LOC107831064, LOC107831088, LOC107831091, LOC107831092, LOC107831112, LOC107831124, LOC107831126, LOC107831134, LOC107831141, LOC107831170, LOC107831212,
LOC107831217, LOC107831235, LOC107831296, LOC107831300, LOC107831313, LOC107831333, LOC107831335, LOC107831375, LOC107831387, LOC107831388, LOC107831399, LOC107831405, LOC107831417, LOC107831426, LOC107831454, LOC107831473, LOC107831493, LOC107831503, LOC107831569, LOC107831570, LOC107831619, LOC107831620, LOC107831646, LOC107831671, LOC107831675,
LOC107831676, LOC107831679, LOC107831704, LOC107831706, LOC107831707, LOC107831716, LOC107831740, LOC107831747, LOC107831792, LOC107831801, LOC107831816, LOC107831826, LOC107831829, LOC107831853, LOC107831855, LOC107831856, LOC107831861, LOC107831878, LOC107831882, LOC107831901, LOC107831902, LOC107831907, LOC107831916, LOC107831927, LOC107831930,
LOC107831949, LOC107831956, LOC107831988, LOC107832001, LOC107832002, LOC107832012, LOC107832034, LOC107832052, LOC107832104, LOC107832107, LOC107832131, LOC107832133, LOC107832135, LOC107832143, LOC107832152, LOC107832157, LOC107832168, LOC107832176, LOC107832179, LOC107832194, LOC107832207, LOC107832214, LOC107832219, LOC107832249, LOC107832259,
LOC107832261, LOC107832268, LOC107832272, LOC107832273, LOC107832300, LOC107832318, LOC107832401, LOC107832402, LOC107832403, LOC107832416, LOC107832456, LOC107832470, LOC107832482, LOC107832488, LOC107832489, LOC107832506, LOC107832508, LOC107832553, LOC107832563, LOC107832585, LOC107832588, LOC107832592, LOC107832614, LOC107832631, LOC107832653,
LOC107832670, LOC107832721, LOC107832729, LOC107832748, LOC107832770, LOC107832805, LOC107832813, LOC107832831, LOC107832846, nad4L, nad5, nad7, NitaCp077, NitaCp093, NitaCr107, NitaCr108, NitaCr109, NitaCr110, orf101b, orf102a, orf103e, orf104c, orf109c, orf111b, orf119a,
orf119c, orf121a, orf121b, orf123, orf131b, orf147, orf152, orf159b, orf162, orf166a, orf171, orf175, orf239, orf25, orf274, orf306, orf315, psaB, psaC, rpl2, rpoA, rps12, rps19, rps3, rps4,
TRNAA-UGC, TRNAC-GCA, TRNAD-GUC, TRNAG-GCC, TRNAG-UCC, TRNAI-AAU, TRNAI-UAU, TRNAK-CUU, TRNAK-UUU, TRNAL-AAG, TRNAL-CAA, TRNAL-UAG, TRNAM-CAU, TRNAN-GUU, TRNAP-AGG, TRNAQ-CUG, TRNAQ-UUG, TRNAR-ACG, TRNAR-CCG, TRNAR-CCU, TRNAR-UCG, TRNAS-AGA, TRNAS-CGA, TRNAS-GCU, TRNAV-AAC,
TRNAV-UAC, TRNAW-CCA, TRNAY-GUA, trnC(gca), trnD, trnD(guc), trnH(gug), trnK(uuu), trnP(ugg), trnW(cca)

Regulon: LOC107780621 targets
